Sulfur metabolism - Jeotgalicoccus sp. ATCC 8456
KEGG pathway jea00920
Organism: Jeotgalicoccus sp. ATCC 8456 (Prokaryotes > Bacteria > Bacilli > Jeotgalicoccus)
Genes are placed on KEGG's reference pathway by orthology. The organism may not use every step.
Class: Metabolism > Energy metabolism

Sulfur is an essential element for life and the metabolism of organic sulfur compounds plays an important role in the global sulfur cycle. Sulfur occurs in various oxidation states ranging from +6 in sulfate to -2 in sulfide (H2S). Sulfate reduction can occur in both an energy consuming assimilatory pathway and an energy producing dissimilatory pathway. The assimilatory pathway, which is found in a wide range of organisms, produces reduced sulfur compounds for the biosynthesis of S-containing amino acids and does not lead to direct excretion of sulfide. In the dissimilatory pathway, which is restricted to obligatory anaerobic bacterial and archaeal lineages, sulfate (or sulfur) is the terminal electron acceptor of the respiratory chain producing large quantities of inorganic sulfide. Both pathways start from the activation of sulfate by reaction with ATP to form adenylyl sulfate (APS). In the assimilatory pathway APS is converted to 3'-phosphoadenylyl sulfate (PAPS) and then reduced to sulfite, and sulfite is further reduced to sulfide by the assimilatory sulfite reductase. In the dissimilatory pathway APS is directly reduced to sulfite, and sulfite is further reduced to sulfide by the dissimilatory sulfite reductase. The capacity for oxidation of sulfur is quite widespread among bacteria and archaea, comprising phototrophs and chemolithoautotrophs. The SOX (sulfur-oxidation) system is a well-known sulfur oxidation pathway and is found in both photosynthetic and non-photosynthetic sulfur-oxidizing bacteria. Green sulfur bacteria and purple sulfur bacteria carry out anoxygenic photosynthesis with reduced sulfur compounds such as sulfide and elemental sulfur, as well as thiosulfate (in some species with the SOX system), as the electron donor for photoautotrophic growth. In some chemolithoautotrophic sulfur oxidizers (such as Thiobacillus denitrificans), it has been suggested that dissimilatory sulfur reduction enzymes operate in the reverse direction, forming a sulfur oxidation pathway from sulfite to APS and then to sulfate.

Cysteine biosynthesis, serine => cysteine (module M00021, complete in this genome):
Step 1: L-Serine => O-Acetyl-L-serine. L-Serine + Acetyl-CoA <=> O-Acetyl-L-serine + CoA (R00586, EC 2.3.1.30). Catalysed by serine O-acetyltransferase: JEM45_03315, cysE (JEM45_08730).
Step 2: O-Acetyl-L-serine + Hydrogen sulfide => L-Cysteine. O-Acetyl-L-serine + Hydrogen sulfide <=> L-Cysteine + Acetate (R00897, EC 2.5.1.47). Catalysed by cysteine synthase: cysK (JEM45_08635).

Further reactions:
3'-Phosphoadenylyl sulfate => Adenylyl sulfate. 3'-Phosphoadenylyl sulfate + H2O <=> Adenylyl sulfate + Orthophosphate (R00508, EC 3.1.3.7). Catalysed by bifunctional oligoribonuclease and PAP phosphatase NrnA: JEM45_01035.
O-Succinyl-L-homoserine + Hydrogen sulfide => Succinate + L-Homocysteine. O-Succinyl-L-homoserine + Hydrogen sulfide <=> L-Homocysteine + Succinate (R01288, EC 2.5.1.48). Catalysed by cystathionine gamma-synthase: JEM45_06560, JEM45_07205.
L-Homoserine => O-Succinyl-L-homoserine. Succinyl-CoA + L-Homoserine <=> CoA + O-Succinyl-L-homoserine (R01777, EC 2.3.1.46). Catalysed by homoserine O-succinyltransferase/O-acetyltransferase: metA (JEM45_06530).
Alkanesulfonate => Sulfite. Alkanesulfonate + Reduced FMN + Oxygen <=> Aldehyde + FMN + Sulfite + H2O (R07210, EC 1.14.14.5). Catalysed by FMN reductase: JEM45_08520.
Methanesulfonic acid => Sulfite. Methanesulfonic acid + Reduced FMN + Oxygen <=> FMN + Sulfite + H2O + Formaldehyde (R10206, EC 1.14.14.34, 1.14.14.5). Catalysed by FMN reductase: JEM45_08520.

Modules complete in this genome:
Cysteine biosynthesis, serine => cysteine (M00021)
